EMBL GEMs Agreia bicolorata VKM Ac 1804: Exchange and demand reactions
Organism: Agreia bicolorata VKM Ac 1804
144 reactions.

Boundary reactions, extracellular space, both ways: D-Glucose; H2O; 2-Dehydro-D-gluconate; H+; 2-Phosphoglycolate; 3 Hydroxyphenylacetic acid; 3-Oxoadipate; L-alanine-D-glutamate-meso-2,6-diaminoheptanedioate; Chloride; L-alanine-D-glutamate-meso-2,6-diaminoheptanedioate-D-alanine; 5-Methylthio-D-ribose; Dextrin; L-Arabinose; L Arabinitol; Acetaldehyde; Choline; Phosphate; Acetyl-cystine-bimane; Adenosine; Inosine; Ammonium; 2-Oxoglutarate; L-Malate; D-Alanyl-D-alanine; L-Asparagine; D-Alanine; L-Glutamine; L-Threonine; L-Arginine; Allantoin; AMP; Maltose; N-Acetyl-D-glucosamine(anhydrous)N-Acetylmuramic acid; D Arabinose; Fe3+; L-Lysine; Ornithine; Potassium; L-Proline; Cellobiose; Bimane; Butanesulfonate; Butyrate (n-C4:0); Benzaldehyde; Benzoate; Calcium; Citrate; Magnesium; Mn2+; Co2+; Zinc; Succinate; CMP; CO2; L-Carnitine; Cytosine; Cu2+; O2; L-Glutamate; Diacetyl; Deoxyadenosine; DAMP; Decanoate (n-C10:0); DCMP; Deoxycytidine; DGMP; Deoxyguanosine; DTMP; Ethanolamine; Fe2+; D-Fructose; Fumarate; D-Galactose; D-Galactonate; Reduced glutathione; D-Glucarate; D-Glucuronate; Beta-1,3/1,4-glucan (Barley, n=6, Glc beta1->3,4 Glc); Beta-1,3/1,4-glucan (Barley, n=4, Glc beta1->3,4 Glc); Glycerol 3-phosphate; D-Glyceraldehyde; Glycine betaine; Glycerol; GMP; Guanosine; Hydrogen sulfide; Protoheme; Hexanesulfonate; L-Histidine; 4-Hydroxyphenylacetate; Hexanoate (n-C6:0); Taurine; Isocitrate; IMP; Myo-Inositol; Alpha L Arabinan; Lactose; L-Lactate; Laminaribiose; Maltoheptaose; Two linked disacharide pentapeptide murein units (uncrosslinked, middle of chain); Two disacharide linked murein units, pentapeptide crosslinked tetrapeptide (A2pm->D-ala) (middle of chain); Two disacharide linked murein units, pentapeptide corsslinked tripeptide (A2pm->A2pm) (middle of chain); Three linked disacharide pentapeptide murein units (uncrosslinked, middle of chain); Three disacharide linked murein units (pentapeptide crosslinked tetrapeptide (A2pm->D-ala) tetrapeptide corsslinked tetrapeptide (A2pm->D-ala)) (middle of chain); L-Methionine; D-Mannitol; Molybdate; Undecaprenyl-diphospho-N-acetylmuramoyl-(N-acetylglucosamine)-L-ala-D-glu-meso-2,6-diaminopimeloyl-D-ala-D-ala; Undecaprenyl diphosphate; UMP; N Ribosylnicotinamide C11H15N2O5; Undecaprenyl diphosphate galactose-rhamnose-mannose-abequose-acetyl; Octanoate (n-C8:0); Putrescine; Sulfate; Urate; Raffinose; Ribitol; Spermidine; Urea; D-Ribose; L-Rhamnose; Salmochelin-S4-Fe-III; Salmochelin-S4; D-Sorbitol; Shikimate; Sucrose; L-tartrate; Thiamin; Thymidine; Trehalose; Uracil; Vanillate; Xanthosine 5'-phosphate; Xanthosine; Xylan (12 backbone units, 3 glcur side chain); Xylan (4 backbone units, 1 glcur side chain); Xylan (8 backbone units, 2 glcur side chain); Xylotriose; D-Xylose; Xylobiose.
Boundary reactions, cytosol, leaves the system: Bis-molybdopterin guanine dinucleotide; Siroheme.